L-methionine biosynthesis via salvage pathway in Priestia aryabhattai

Class: Amino-acid biosynthesis. Proteins placed by automatic annotation (unreviewed entries).

Sub-pathway: S-methyl-5-thio-alpha-D-ribose 1-phosphate from S-methyl-5'-thioadenosine (hydrolase route)
Step 1 of 2: adenosylhomocysteine nucleosidase (EC 3.2.2.9); methylthioadenosine nucleosidase (EC 3.2.2.16). Genes: mtnN (HNP21_003427, A0A7W3NC91)
  S-methyl-5'-thioadenosine + H2O = 5-(methylsulfanyl)-D-ribose + adenine [RHEA:13617]
  S-adenosyl-L-homocysteine + H2O = S-(5-deoxy-D-ribos-5-yl)-L-homocysteine + adenine [RHEA:17805]
  5'-deoxyadenosine + H2O = 5-deoxy-D-ribose + adenine [RHEA:29859]
Step 2 of 2: S-methyl-5-thioribose kinase (EC 2.7.1.100). Genes: mtnK (HNP21_002613, A0A7W3NAM3)
  5-(methylsulfanyl)-D-ribose + ATP = 5-(methylsulfanyl)-alpha-D-ribose 1-phosphate + ADP + H(+) [RHEA:22312]

Sub-pathway: L-methionine from S-methyl-5-thio-alpha-D-ribose 1-phosphate
Step 1 of 6: S-methyl-5-thioribose-1-phosphate isomerase (EC 5.3.1.23). Genes: mtnA (HNP21_002612, A0A7W3NAS4)
  5-(methylsulfanyl)-alpha-D-ribose 1-phosphate = 5-(methylsulfanyl)-D-ribulose 1-phosphate [RHEA:19989]
Step 2 of 6: methylthioribulose 1-phosphate dehydratase (EC 4.2.1.109). Genes: mtnB (HNP21_002618, A0A7W3REM7)
  5-(methylsulfanyl)-D-ribulose 1-phosphate = 5-methylsulfanyl-2,3-dioxopentyl phosphate + H2O [RHEA:15549]
Step 3 of 6: 2,3-diketo-5-methylthiopentyl-1-phosphate enolase (EC 5.3.2.5). Genes: mtnW (HNP21_002616, A0A7W3NAT0)
  5-methylsulfanyl-2,3-dioxopentyl phosphate = 2-hydroxy-5-methylsulfanyl-3-oxopent-1-enyl phosphate [RHEA:18769]
Step 4 of 6: 2-hydroxy-3-keto-5-methylthiopentenyl-1-phosphate phosphatase (EC 3.1.3.87). Genes: mtnX (HNP21_002617, A0A7W3NAN8)
  2-hydroxy-5-methylsulfanyl-3-oxopent-1-enyl phosphate + H2O = 1,2-dihydroxy-5-(methylsulfanyl)pent-1-en-3-one + phosphate [RHEA:14481]
Step 5 of 6: acireductone dioxygenase (Fe(2+)-requiring) (EC 1.13.11.54); acireductone dioxygenase (Ni(2+)-requiring) (EC 1.13.11.53). Genes: mtnD (HNP21_002619, A0A7W3RF45)
  1,2-dihydroxy-5-(methylsulfanyl)pent-1-en-3-one + O2 = 4-methylsulfanyl-2-oxobutanoate + formate + 2 H(+) [RHEA:24504]
  1,2-dihydroxy-5-(methylsulfanyl)pent-1-en-3-one + O2 = 3-(methylsulfanyl)propanoate + CO + formate + 2 H(+) [RHEA:14161]
